MapMan bin: External stimuli response > light > UV-A/blue light > PLP-mediated photoperception > photoreceptor (PLP)
Species: Oryza sativa Kitaake
Database: MapMan bin assignment (PLAZA 5.0)
Identifier: 26.1.2.4.1
Parent bin: External stimuli response > light > UV-A/blue light > PLP-mediated photoperception

Genes assigned to this bin (1):
- OsKitaake01g062500
